Organism: Bifidobacterium xylocopae. Proteins placed by automatic annotation (unreviewed entries).

Sub-pathway: D-ribose 5-phosphate from D-ribulose 5-phosphate (non-oxidative stage)
Step 1 of 1: ribose-5-phosphate isomerase (EC 5.3.1.6). Genes: rpiA (CRD59_01570, A0A366KED7)
  aldehydo-D-ribose 5-phosphate = D-ribulose 5-phosphate [RHEA:14657]

Sub-pathway: D-glyceraldehyde 3-phosphate and beta-D-fructose 6-phosphate from D-ribose 5-phosphate and D-xylulose 5-phosphate (non-oxidative stage)
Step 2 of 3: transaldolase (EC 2.2.1.2). Genes: tal (CRD59_04570, A0A366KC51)
  D-sedoheptulose 7-phosphate + D-glyceraldehyde 3-phosphate = D-erythrose 4-phosphate + beta-D-fructose 6-phosphate [RHEA:17053]

Sub-pathway: D-ribulose 5-phosphate from D-glucose 6-phosphate (oxidative stage)
Step 1 of 3: glucose-6-phosphate dehydrogenase (NADP(+)) (EC 1.1.1.49); glucose-6-phosphate dehydrogenase [NAD(P)(+)] (EC 1.1.1.363). Genes: zwf (CRD59_03775, A0A366KFL8)
  D-glucose 6-phosphate + NADP(+) = 6-phospho-D-glucono-1,5-lactone + NADPH + H(+) [RHEA:15841]
Step 2 of 3: 6-phosphogluconolactonase (EC 3.1.1.31). Genes: pgl (CRD59_03765, A0A366KD43)
  6-phospho-D-glucono-1,5-lactone + H2O = 6-phospho-D-gluconate + H(+) [RHEA:12556]
Step 3 of 3: phosphogluconate dehydrogenase (NADP(+)-dependent, decarboxylating) (EC 1.1.1.44). Genes: CRD59_03740 (A0A366KCL6)
  6-phospho-D-gluconate + NADP(+) = D-ribulose 5-phosphate + CO2 + NADPH [RHEA:10116]

Pathway: pentose phosphate pathway (carbohydrate degradation) in Bifidobacterium xylocopae.
